Naphthalene degradation in Frankia sp. (strain EAN1pec)
Subsystem of Path2Models BMID000000140588, a genome-scale metabolic model of Frankia sp. (strain EAN1pec). It holds 6 reactions and 3 genes.
The model assigns no subsystems; reactions are grouped by the KEGG pathway of their KEGG reaction, so a group may be only a fragment of its pathway. Arrows are two-way because the pipeline did not curate directions.

reaction | equation | compartment | EC | gene rule | PMID
salicylate,NADH:oxygen oxidoreductase (1-hydroxylating, decarboxylating) | 2 H(+) + NADH(2-) + salicylate + dioxygen <-> CO(2) + catechol + H2O + NAD(+) | intracellular | 1.14.13.1 | Franean1_3612 | -
salicylate,NADH:oxygen oxidoreductase (1-hydroxylating,decarboxylating) | H(+) + H(+) + NADH(2-) + dioxygen + 3-methylsalicylate <-> 3-methylcatechol + CO(2) + H2O + NAD(+) | intracellular | 1.14.13.1 | Franean1_3612 | -
salicylate,NADH:oxygen oxidoreductase (1-hydroxylating,decarboxylating) | H(+) + H(+) + NADH(2-) + dioxygen + 4-Hydroxymethylsalicylate <-> 4-Hydroxymethylcatechol + CO(2) + H2O + NAD(+) | intracellular | 1.14.13.1 | Franean1_3612 | -
salicylate,NADH:oxygen oxidoreductase (1-hydroxylating,decarboxylating) | 2 H(+) + NADH(2-) + dioxygen + 4-methylsalicylate <-> CO(2) + H2O + NAD(+) + 4-methylcatechol | intracellular | 1.14.13.1 | Franean1_3612 | -
1-hydroxymethylnaphthalene:NAD+ oxidoreductase | H(+) + NADH(2-) + 1-naphthaldehyde <-> (1-naphthyl)methanol + NAD(+) | intracellular | 1.1.1.1 | Franean1_6571 or Franean1_6841 | -
(2-naphthyl)methanol:NAD+ oxidoreductase | H(+) + NADH(2-) + 2-naphthaldehyde <-> (2-naphthyl)methanol + NAD(+) | intracellular | 1.1.1.1, 1.1.1.90 | Franean1_6571 or Franean1_6841 | -

Genes: Franean1_3612, Franean1_6571, Franean1_6841